A KEGG organism pathway
Organism: Clostridium saccharolyticum WM1 (Prokaryotes > Bacteria > Clostridia > Lacrimispora)
The steps and any description are KEGG's general ones. This genome's genes are matched to them by orthology.

Genes
Closa_1720: Beta-galactosidase [K01190; EC 3.2.1.23]
Closa_0062: glycoside hydrolase family 2 TIM barrel [K12111; EC 3.2.1.23]
Closa_0928: glycoside hydrolase family 38 [K01191; EC 3.2.1.24]
Closa_2962: glycoside hydrolase family 2 sugar binding protein [K01192; EC 3.2.1.25]
Closa_2402: Alpha-L-fucosidase [K01206; EC 3.2.1.51]

Name of this pathway: Other glycan degradation - Clostridium saccharolyticum WM1
KEGG pathway csh00511
Class: Metabolism > Glycan biosynthesis and metabolism
